Organism: Amnibacterium kyonggiense. Proteins placed by automatic annotation (unreviewed entries).

Sub-pathway: 5-aminolevulinate from L-glutamyl-tRNA(Glu)
Step 1 of 2: glutamyl-tRNA reductase (EC 1.2.1.70). Genes: hemA (CLV52_0334, A0A4R7FPV2)
  (S)-4-amino-5-oxopentanoate + tRNA(Glu) + NADP(+) = L-glutamyl-tRNA(Glu) + NADPH + H(+) [RHEA:12344]
Step 2 of 2: glutamate-1-semialdehyde 2,1-aminomutase (EC 5.4.3.8). Genes: hemL (CLV52_0323, A0A4R7FPU7)
  (S)-4-amino-5-oxopentanoate = 5-aminolevulinate [RHEA:14265]

Sub-pathway: coproporphyrinogen-III from 5-aminolevulinate
Step 1 of 4: porphobilinogen synthase (EC 4.2.1.24). Genes: CLV52_0324 (A0A4R7FPU3)
  2 5-aminolevulinate = porphobilinogen + 2 H2O + H(+) [RHEA:24064]
Step 4 of 4: uroporphyrinogen decarboxylase (EC 4.1.1.37). Genes: hemE (CLV52_0333, A0A4R7FPV6)
  uroporphyrinogen III + 4 H(+) = coproporphyrinogen III + 4 CO2 [RHEA:19865]

Pathway: protoporphyrin-IX biosynthesis (porphyrin-containing compound metabolism) in Amnibacterium kyonggiense.
